Nucleotide Salvage Pathway in Paracoccus chinensis CGMCC 1 7655
Subsystem of EMBL GEMs Paracoccus chinensis CGMCC 1 7655, a genome-scale metabolic model of Paracoccus chinensis CGMCC 1 7655. It holds 76 reactions and 38 genes.
The model file names no subsystems; reactions are grouped by the subsystem or pathway that their identifiers have in BiGG, VMH, KEGG or MetaCyc, so a group may be only a fragment of its pathway.

- AMP + ATP ⇌ 2 ADP in the cytosol. Adenylate kinase (EC 2.7.4.3), encoded by WP_090752000.1.
- AMP + GTP ⇌ ADP + GDP in the cytosol. Adentylate kinase (GTP) (EC 2.7.4.4), encoded by WP_090752000.1.
- ATP → CAMP + Diphosphate in the cytosol. Adenylate cyclase (EC 4.6.1.1), no gene assigned.
- CAMP + H2O → AMP + H+ in the cytosol. 3',5'-cyclic-nucleotide phosphodiesterase (EC 3.1.4.53), encoded by WP_090751834.1.
- AMP + H2O → Adenine + Alpha-D-Ribose 5-phosphate in the cytosol. AMP nucleosidase (EC 3.2.2.4), encoded by WP_090757071.1.
- Adenine + H+ + H2O → Hypoxanthine + Ammonium in the cytosol. Adenine deaminase (EC 3.5.4.2), encoded by WP_090752720.1.
- H2O + Hypoxanthine + NAD+ → H+ + NADH + Xanthine in the cytosol. Hypoxanthine dehydrogenase (EC 1.17.1.4), encoded by WP_090756895.1 or (WP_090754754.1 and WP_090754756.1).
- H2O + NAD+ + Xanthine → H+ + NADH + Urate in the cytosol. Xanthine dehydrogenase (EC 1.17.1.4), encoded by WP_090756895.1 or (WP_090754754.1 and WP_090754756.1).
- 5-Phospho-alpha-D-ribose 1-diphosphate + Xanthine → Diphosphate + Xanthosine 5'-phosphate in the cytosol. Xanthine phosphoribosyltransferase (EC 2.4.2.8), encoded by WP_090755945.1.
- H2O + Xanthosine 5'-phosphate → Phosphate + Xanthosine in the cytosol. 5'-nucleotidase (XMP) (EC 3.1.3.5), encoded by WP_090755637.1.
- H2O + Xanthosine → D-Ribose + Xanthine in the cytosol. Xanthosine hydrolase (EC 3.2.2.1), encoded by WP_090755876.1.
- Hypoxanthine + 5-Phospho-alpha-D-ribose 1-diphosphate → IMP + Diphosphate in the cytosol. Hypoxanthine phosphoribosyltransferase (Hypoxanthine) (EC 2.4.2.8), encoded by WP_090755945.1.
- Inosine + Phosphate ⇌ Hypoxanthine + Alpha-D-Ribose 1-phosphate in the cytosol. Purine-nucleoside phosphorylase (Inosine) (EC 2.4.2.15), no gene assigned.
- Adenine + 5-Phospho-alpha-D-ribose 1-diphosphate → AMP + Diphosphate in the cytosol. Adenine phosphoribosyltransferase (EC 2.4.2.8), encoded by WP_090752437.1.
- ATP + H+ + H2O → ITP + Ammonium in the cytosol. ATP amine hydrolysis (spontaneous) (EC 3.5.4.18), spontaneous (no gene).
- AMP + ITP ⇌ ADP + IDP in the cytosol. Adentylate kinase (ITP), encoded by WP_090752000.1.
- H2O + ITP → H+ + IDP + Phosphate in the cytosol. Nucleoside-triphosphatase (ITP) (EC 3.6.1.5), encoded by WP_090757430.1.
- H2O + ITP → H+ + IMP + Diphosphate in the cytosol. Nucleoside triphosphate pyrophosphorylase (itp) (EC 3.6.1.8), encoded by WP_090756432.1.
- Cytosine + H+ + H2O → Ammonium + Uracil in the cytosol. Cytosine deaminase (EC 3.5.4.1), no gene assigned.
- 5-Phospho-alpha-D-ribose 1-diphosphate + Uracil → Diphosphate + UMP in the cytosol. Uracil phosphoribosyltransferase (EC 2.4.2.9), encoded by WP_090755589.1.
- H2O + UMP → Phosphate + Uridine in the cytosol. 5'-nucleotidase (UMP) (EC 3.1.3.5), encoded by WP_090754011.1 or WP_090755637.1.
- ATP + UMP ⇌ ADP + UDP in the cytosol. UMP kinase (EC 2.7.4.4), encoded by WP_090756106.1 or WP_090757059.1.
- ATP + CMP ⇌ ADP + CDP in the cytosol. Cytidylate kinase (CMP) (EC 2.7.4.25), encoded by WP_090756106.1.
- ATP + CDP ⇌ ADP + CTP in the cytosol. Nucleoside-diphosphate kinase (ATP:CDP) (EC 2.7.4.6), encoded by WP_090752000.1 or WP_090752512.1.
- CTP + H2O → CDP + H+ + Phosphate in the cytosol. Nucleoside-triphosphatase (CTP) (EC 3.6.1.5), encoded by WP_090757430.1.
- CDP + Reduced thioredoxin → DCDP + H2O + Oxidized thioredoxin in the cytosol. Ribonucleoside-diphosphate reductase (CDP) (EC 1.17.4.1), encoded by WP_090751640.1 or WP_090751831.1 or WP_090754076.1 or WP_090754623.1.
- ATP + DCMP ⇌ ADP + DCDP in the cytosol. Cytidylate kinase (dCMP) (EC 2.7.4.25), encoded by WP_090756106.1.
- ATP + DCDP ⇌ ADP + DCTP in the cytosol. Nucleoside-diphosphate kinase (ATP:dCDP) (EC 2.7.4.6), encoded by WP_090752000.1 or WP_090752512.1.
- DCTP + H2O → DCMP + H+ + Diphosphate in the cytosol. Nucleoside triphosphate pyrophosphorylase (dctp) (EC 3.6.1.65), encoded by WP_090753427.1 or WP_090755002.1.
- DCMP + H2O → Deoxycytidine + Phosphate in the cytosol. 5'-nucleotidase (dCMP) (EC 3.1.3.89), encoded by WP_090755637.1.
- Deoxycytidine + H+ + H2O → Deoxyuridine + Ammonium in the cytosol. Deoxycytidine deaminase (EC 3.5.4.5), encoded by WP_090755590.1.
- ATP + Deoxyuridine → ADP + DUMP + H+ in the cytosol. Deoxyuridine kinase (ATP:Deoxyuridine) (EC 2.7.1.21), encoded by WP_090755263.1.
- DUMP + H2O → Deoxyuridine + Phosphate in the cytosol. 5'-nucleotidase (dUMP) (EC 3.1.3.89), encoded by WP_090754011.1 or WP_090755637.1.
- DUMP + 5,10-Methylenetetrahydrofolate → 7,8-Dihydrofolate + DTMP in the cytosol. Thymidylate synthase (EC 2.1.1.45), encoded by WP_090756678.1.
- ATP + DTMP ⇌ ADP + DTDP in the cytosol. DTMP kinase (EC 2.7.4.9), no gene assigned.
- ATP + DTDP ⇌ ADP + DTTP in the cytosol. Nucleoside-diphosphate kinase (ATP:dTDP) (EC 2.7.4.6), encoded by WP_090752000.1 or WP_090752512.1.
- DTTP + H2O → DTMP + H+ + Diphosphate in the cytosol. Nucleoside triphosphate pyrophosphorylase (dttp) (EC 3.6.1.19), encoded by WP_090753427.1.
- DTMP + H2O → Phosphate + Thymidine in the cytosol. 5'-nucleotidase (dTMP) (EC 3.1.3.89), encoded by WP_090754011.1 or WP_090755637.1.
- ATP + Thymidine → ADP + DTMP + H+ in the cytosol. Thymidine kinase (ATP:thymidine) (EC 2.7.1.21), encoded by WP_090755263.1.
- ATP + DUMP ⇌ ADP + DUDP in the cytosol. Uridylate kinase (dUMP) (EC 2.7.4.9), encoded by WP_090756106.1 or WP_090757059.1.
- ATP + DUDP ⇌ ADP + DUTP in the cytosol. Nucleoside-diphosphate kinase (ATP:dUDP) (EC 2.7.4.6), encoded by WP_090752000.1 or WP_090752512.1.
- DUTP + H2O → DUMP + H+ + Diphosphate in the cytosol. DUTP diphosphatase (EC 3.6.1.23), encoded by WP_090755184.1.
- CTP + H2O → CMP + H+ + Diphosphate in the cytosol. Nucleoside triphosphate pyrophosphorylase (ctp) (EC 3.6.1.8), encoded by WP_090753427.1 or WP_090755002.1.
- 2 GTP → 2 Diphosphate + Cyclic diguanosine monophosphate in the cytosol. Diguanylate cyclase, encoded by WP_090751834.1 or WP_090752787.1 or WP_090753182.1 or WP_090753190.1 or WP_090755126.1 or WP_090757203.1.
- GTP + H+ + H2O → Ammonium + XTP in the cytosol. GTP amine hydrolysis (spontaneous), spontaneous (no gene).
- H2O + XTP → H+ + Diphosphate + Xanthosine 5'-phosphate in the cytosol. Nucleoside triphosphate pyrophosphorylase (xtp) (EC 3.6.1.66), encoded by WP_090756432.1.
- Guanine + H+ + H2O → Ammonium + Xanthine in the cytosol. Guanine deaminase (EC 3.5.4.3), encoded by WP_090754759.1.
- Guanine + 5-Phospho-alpha-D-ribose 1-diphosphate → GMP + Diphosphate in the cytosol. Guanine phosphoribosyltransferase (EC 2.4.2.8), encoded by WP_090755945.1.
- ATP + GMP ⇌ ADP + GDP in the cytosol. Guanylate kinase (GMP:ATP) (EC 2.7.4.8), encoded by WP_090755330.1.
- GMP + H2O → Guanosine + Phosphate in the cytosol. 5'-nucleotidase (GMP) (EC 3.1.3.5), encoded by WP_090755637.1.
- H2O + Inosine → Hypoxanthine + D-Ribose in the cytosol. Inosine hydrolase (EC 3.2.2.8), encoded by WP_090755876.1.
- H2O + 5-Phosphoguanylyl(3->5)guanosine → 2 GMP + H+ in the cytosol. Linear diguanylate phosphodiesterase, no gene assigned.
- ATP + GDP ⇌ ADP + GTP in the cytosol. Nucleoside-diphosphate kinase (ATP:GDP) (EC 2.7.4.6), encoded by WP_090752000.1 or WP_090752512.1.
- ATP + UDP ⇌ ADP + UTP in the cytosol. Nucleoside-diphosphate kinase (ATP:UDP) (EC 2.7.4.6), encoded by WP_090752000.1 or WP_090752512.1.
- H2O + UTP → H+ + Diphosphate + UMP in the cytosol. Nucleoside triphosphate pyrophosphorylase (utp) (EC 3.6.1.8), encoded by WP_090753427.1.
- UTP + Flavodoxin (reduced) - obsolete → DUTP + H2O + Flavodoxin (oxidized) - obsolete in the cytosol. Ribonucleoside-triphosphate reductase (UTP) (flavodoxin), no gene assigned.
- ATP + H+ + Nicotinate D-ribonucleotide ⇌ Deamino-NAD+ + Diphosphate in the cytosol. Nicotinate-nucleotide adenylyltransferase (EC 2.7.7.18), encoded by WP_090757041.1.
- CMP + H2O → Cytidine + Phosphate in the cytosol. 5'-nucleotidase (CMP) (EC 3.1.3.91), encoded by WP_090755637.1.
- Cytidine + H+ + H2O → Ammonium + Uridine in the cytosol. Cytidine deaminase (EC 3.5.4.5), encoded by WP_090755590.1.
- AMP + H2O → Adenosine + Phosphate in the cytosol. 5'-nucleotidase (AMP) (EC 3.1.3.5), encoded by WP_090755637.1.
- Adenosine + ATP → ADP + AMP + H+ in the cytosol. Adenosine kinase (EC 2.7.1.74), encoded by WP_090752000.1.
- GTP + H2O → GDP + H+ + Phosphate in the cytosol. Nucleoside-triphosphatase (GTP) (EC 3.6.5.6), encoded by WP_090757430.1.
- GTP + H2O → GMP + H+ + Diphosphate in the cytosol. Nucleoside triphosphate pyrophosphorylase (gtp) (EC 3.6.1.8), encoded by WP_090753427.1 or WP_090755002.1.
- ATP + H2O → AMP + H+ + Diphosphate in the cytosol. Nucleoside triphosphate pyrophosphorylase (atp) (EC 3.6.1.8), encoded by WP_090753427.1.
- ADP + Reduced thioredoxin → DADP + H2O + Oxidized thioredoxin in the cytosol. Ribonucleoside-diphosphate reductase (ADP) (EC 1.17.4.1), encoded by WP_090751640.1 or WP_090751831.1 or WP_090754076.1 or WP_090754623.1.
- ATP + DAMP ⇌ ADP + DADP in the cytosol. Deoxyadenylate kinase (EC 2.7.4.3), encoded by WP_090751653.1 or WP_090752000.1.
- ATP + DADP ⇌ ADP + DATP in the cytosol. Nucleoside-diphosphate kinase (ATP:dADP) (EC 2.7.4.6), encoded by WP_090752000.1 or WP_090752512.1.
- DATP + H2O → DAMP + H+ + Diphosphate in the cytosol. Nucleoside triphosphate pyrophosphorylase (datp) (EC 3.6.1.19), encoded by WP_090753427.1.
- DAMP + H2O → Deoxyadenosine + Phosphate in the cytosol. 5'-nucleotidase (dAMP) (EC 3.1.3.89), encoded by WP_090755637.1.
- GDP + Reduced thioredoxin → DGDP + H2O + Oxidized thioredoxin in the cytosol. Ribonucleoside-diphosphate reductase (GDP) (EC 1.17.4.1), encoded by WP_090751640.1 or WP_090751831.1 or WP_090754076.1 or WP_090754623.1.
- ATP + DGMP ⇌ ADP + DGDP in the cytosol. Deoxyguanylate kinase (dGMP:ATP) (EC 2.7.4.8), encoded by WP_090755330.1.
- ATP + DGDP ⇌ ADP + DGTP in the cytosol. Nucleoside-diphosphate kinase (ATP:dGDP) (EC 2.7.4.6), encoded by WP_090752000.1 or WP_090752512.1.
- DGTP + H2O → DGMP + H+ + Diphosphate in the cytosol. Nucleoside triphosphate pyrophosphorylase (dgtp) (EC 3.6.1.19), encoded by WP_090753427.1 or WP_090755002.1.
- DGMP + H2O → Deoxyguanosine + Phosphate in the cytosol. 5'-nucleotidase (dGMP) (EC 3.1.3.89), encoded by WP_090755637.1.
- DGTP + H2O → Deoxyguanosine + Inorganic triphosphate in the cytosol. Nucleoside triphosphate tripolyhydrolase (EC 3.1.5.1), encoded by WP_090752079.1.
- Reduced thioredoxin + UDP → DUDP + H2O + Oxidized thioredoxin in the cytosol. Ribonucleoside-diphosphate reductase (UDP) (EC 1.17.4.1), encoded by WP_090751640.1 or WP_090751831.1 or WP_090754076.1 or WP_090754623.1.

Genes: WP_090752720.1, WP_090752000.1, WP_090752437.1, WP_090757071.1, WP_090755590.1, WP_090756106.1, WP_090751653.1, WP_090755330.1, WP_090751834.1, WP_090752787.1, WP_090753182.1, WP_090753190.1, WP_090755126.1, WP_090757203.1, WP_090755263.1, WP_090755184.1, WP_090754759.1, WP_090755945.1, WP_090756895.1, WP_090754754.1, WP_090754756.1, WP_090755876.1, WP_090752512.1, WP_090757041.1, WP_090754011.1, WP_090755637.1, WP_090757430.1, WP_090753427.1, WP_090755002.1, WP_090756432.1, WP_090752079.1, WP_090751640.1, WP_090751831.1, WP_090754076.1, WP_090754623.1, WP_090756678.1, WP_090757059.1, WP_090755589.1